Pathway: Ubiquinone and other terpenoid-quinone biosynthesis - Streptomyces violascens
KEGG pathway svio00130
Organism: Streptomyces violascens (Prokaryotes > Bacteria > Actinomycetota > Streptomyces)
Projected from a reference pathway through KEGG orthologs, so not all of it need apply to this organism.
Class: Metabolism > Metabolism of cofactors and vitamins

## Menaquinone biosynthesis, futalosine pathway (module M00930, complete in this genome)
(1) Chorismate => 3-[(1-Carboxyvinyl)oxy]benzoate. Chorismate <=> 3-[(1-Carboxyvinyl)oxy]benzoate + H2O (R10666, EC 4.2.1.151). Catalysed by chorismate dehydratase: HWN34_18260.
(2) 3-[(1-Carboxyvinyl)oxy]benzoate => 6-Amino-6-deoxyfutalosine. S-Adenosyl-L-methionine + 3-[(1-Carboxyvinyl)oxy]benzoate + H2O <=> 6-Amino-6-deoxyfutalosine + L-Methionine + HCO3- (R10667, EC 2.5.1.120). Catalysed by aminodeoxyfutalosine synthase: mqnE (HWN34_18180).
(3) 6-Amino-6-deoxyfutalosine => Futalosine. 6-Amino-6-deoxyfutalosine + H2O <=> Futalosine + Ammonia (R10695, EC 3.5.4.40). Catalysed by aminodeoxyfutalosine deaminase: HWN34_06580.
(4) Futalosine => Dehypoxanthine futalosine. Futalosine + H2O <=> Dehypoxanthine futalosine + Hypoxanthine (R08587, EC 3.2.2.26). Catalysed by futalosine hydrolase: HWN34_12210.
(5) Dehypoxanthine futalosine => Cyclic dehypoxanthine futalosine. Dehypoxanthine futalosine + S-Adenosyl-L-methionine <=> Cyclic dehypoxanthine futalosine + 5'-Deoxyadenosine + L-Methionine (R08588, EC 1.21.98.1). Catalysed by cyclic dehypoxanthinyl futalosine synthase: mqnC (HWN34_18415).
(6) Cyclic dehypoxanthine futalosine => 1,4-Dihydroxy-6-naphthoate. Cyclic dehypoxanthine futalosine <=> 1,4-Dihydroxy-6-naphthoate + Glycerone (R08589, EC 4.1.99.29). Catalysed by 5,8-dihydroxy-2-naphthoate synthase: HWN34_12215.

## Further reactions
  4-Hydroxybenzoate + all-trans-Polyprenyl diphosphate => 4-Hydroxy-3-polyprenylbenzoate. all-trans-Polyprenyl diphosphate + 4-Hydroxybenzoate <=> 4-Hydroxy-3-polyprenylbenzoate + Diphosphate (R05000, EC 2.5.1.39). Catalysed by 4-hydroxybenzoate polyprenyltransferase: HWN34_18160.
  2-Methoxy-6-all-trans-polyprenyl-1,4-benzoquinol => 5-Methoxy-2-methyl-3-(all-trans-polyprenyl)benzene-1,4-diol. S-Adenosyl-L-methionine + 2-Methoxy-6-all-trans-polyprenyl-1,4-benzoquinol <=> S-Adenosyl-L-homocysteine + 5-Methoxy-2-methyl-3-(all-trans-polyprenyl)benzene-1,4-diol (R09737, EC 2.1.1.201). Catalysed by demethylmenaquinone methyltransferase / 2-methoxy-6-polyprenyl-1,4-benzoquinol methylase: HWN34_18425.
  Demethylmenaquinol => Menaquinol. Demethylmenaquinol + S-Adenosyl-L-methionine <=> Menaquinol + S-Adenosyl-L-homocysteine (R09736, EC 2.1.1.163). Catalysed by demethylmenaquinone methyltransferase / 2-methoxy-6-polyprenyl-1,4-benzoquinol methylase: HWN34_18425.
  4-Hydroxy-3-polyprenylbenzoate => 2-Polyprenylphenol. 2-Polyprenylphenol + CO2 <=> 4-Hydroxy-3-polyprenylbenzoate (R04985, EC 4.1.1.98). Catalysed by 4-hydroxy-3-polyprenylbenzoate decarboxylase: HWN34_18155; flavin prenyltransferase: HWN34_18165.
  Phylloquinone => Phylloquinol. Phylloquinone + NADH + H+ <=> Phylloquinol + NAD+ (R03816, EC 1.6.5.2). Catalysed by NAD(P)H dehydrogenase (quinone): HWN34_13865; NAD(P)H dehydrogenase (quinone): wrbA (HWN34_17430); NAD(P)H dehydrogenase (quinone): HWN34_03235, HWN34_18595.
  Menaquinone => Menaquinol. Menaquinone + H+ + NADH <=> Menaquinol + NAD+ (R02964, EC 1.6.5.2). Catalysed by NAD(P)H dehydrogenase (quinone): HWN34_13865; NAD(P)H dehydrogenase (quinone): wrbA; NAD(P)H dehydrogenase (quinone): HWN34_03235, HWN34_18595.
  3-(4-Hydroxyphenyl)pyruvate => Homogentisate. 3-(4-Hydroxyphenyl)pyruvate + Oxygen <=> Homogentisate + CO2 (R02521, EC 1.13.11.27). Catalysed by 4-hydroxyphenylpyruvate dioxygenase: hppD (HWN34_09695).
  2-Polyprenyl-6-methoxy-1,4-benzoquinone + S-Adenosyl-L-methionine <=> 2-Polyprenyl-3-methyl-6-methoxy-1,4-benzoquinone + S-Adenosyl-L-homocysteine (R08774). Catalysed by demethylmenaquinone methyltransferase / 2-methoxy-6-polyprenyl-1,4-benzoquinol methylase: HWN34_18425.

## Modules complete in this genome
  Menaquinone biosynthesis, futalosine pathway (M00930)
